A0A8I6A629
Organism: Rattus norvegicus (translated from human by orthology)
Evidence: text mining, prediction, high-throughput screens or automatic expansion of pathway diagrams; not curated as such by hand
Identifier: A0A8I6A629

Text-mined or predicted regulation:
A6IUK8 induces transcription of A0A8I6A629 [ExTRI; PMID 11172610]
Cux1 induces transcription of A0A8I6A629 [ExTRI; PMID 19264965]
Kmt2a induces transcription of A0A8I6A629 [ExTRI; PMID 19264965]
Myc (Myc proto-oncogene protein) regulates transcription of A0A8I6A629 [ENCODE-proximal, HTRIdb, RegNetwork, TRED, DoRothEA confidence D; PMID 18414489]
Tp53 (Cellular tumor antigen p53) induces transcription of A0A8I6A629 [ExTRI; PMID 11172610]
Transcription factors without a cited paper, each regulates transcription of A0A8I6A629: A0A8I5ZMQ8, Egr1, Ets1, Gata3, Hnf4a, Mitf, Tfap2c [PAZAR, DoRothEA confidence D]; A0A8I6AE94, Etv1 [ReMap, DoRothEA confidence D]; E2f6, Esrra, Max, Nfyb, Taf1 [ENCODE-proximal]; Fos [ENCODE-proximal, PAZAR, DoRothEA confidence D]; Srebf1 [ENCODE-proximal, ReMap, DoRothEA confidence D]; Tfdp1 [ARACNe-GTEx, ReMap, DoRothEA confidence C]